One subsystem of AGORA2 Gardnerella vaginalis JCP7672, a genome-scale metabolic model of Gardnerella vaginalis JCP7672, version 2.01: 3 reactions and 4 genes.
Reactions are grouped by the subsystem they have in other AGORA2 strains.

- D-Glutamate <-> L-glutamate in the cytoplasm. glutamate racemase (EC 5.1.1.3), encoded by HMPREF1575_RS02735.
- ATP + L-glutamate + Ammonium -> ADP + L-glutamine + H+ + phosphate in the cytoplasm. Glutamine Synthetase (EC 6.3.1.2), encoded by HMPREF1575_RS02585 or HMPREF1575_RS05335.
- L-glutamine + H2O -> L-glutamate + Ammonium in the cytoplasm. glutaminase (EC 1.4.1.13, 1.4.7.1, 3.5.1.2, 3.5.1.38, 4.3.3.6, 6.3.4.2, 6.3.5.2, 6.3.5.4, 6.3.5.5), encoded by HMPREF1575_RS04805.

Genes: HMPREF1575_RS02585, HMPREF1575_RS05335, HMPREF1575_RS04805, HMPREF1575_RS02735

Subsystem: Glutamate metabolism